Pathway: Glycolysis / Gluconeogenesis - Actinoalloteichus caeruleus
KEGG pathway acau00010
Organism: Actinoalloteichus caeruleus (Prokaryotes > Bacteria > Actinomycetota > Actinoalloteichus)
The steps and any description are KEGG's general ones. This genome's genes are matched to them by orthology.
Only part of this genome's gene assignments is listed here.
Class: Metabolism > Carbohydrate metabolism

Glycolysis (Embden-Meyerhof pathway), glucose => pyruvate (module M00001, complete in this genome):
Step 1: alpha-D-Glucose => alpha-D-Glucose 6-phosphate. ATP + alpha-D-Glucose <=> ADP + alpha-D-Glucose 6-phosphate (R01786, EC 2.7.1.2). Catalysed by glucokinase: ACOJVX_05600. Alternatively: Polyphosphate + alpha-D-Glucose <=> Polyphosphate + alpha-D-Glucose 6-phosphate (R02189, EC 2.7.1.63). Catalysed by polyphosphate glucokinase: ppgK (ACOJVX_06225).
Step 2: alpha-D-Glucose 6-phosphate <=> D-Fructose 6-phosphate. Reaction R13199.
Step 3: D-Fructose 6-phosphate => D-Fructose 1,6-bisphosphate. Reaction R00756 or R05805.
Step 4: D-Fructose 1,6-bisphosphate <=> Glycerone phosphate + D-Glyceraldehyde 3-phosphate (R01068, EC 4.1.2.13). Catalysed by fructose-bisphosphate aldolase, class II: fbaA (ACOJVX_24725).
Step 5: Glycerone phosphate <=> D-Glyceraldehyde 3-phosphate. Reaction R01015.
Step 6: D-Glyceraldehyde 3-phosphate <=> 3-Phospho-D-glyceroyl phosphate. D-Glyceraldehyde 3-phosphate + Orthophosphate + NAD+ <=> 3-Phospho-D-glyceroyl phosphate + NADH + H+ (R01061, EC 1.2.1.12). Catalysed by glyceraldehyde 3-phosphate dehydrogenase (phosphorylating): gap (ACOJVX_17275).
Step 7: 3-Phospho-D-glyceroyl phosphate <=> 3-Phospho-D-glycerate. Reaction R01512.
Step 8: 3-Phospho-D-glycerate <=> 2-Phospho-D-glycerate. Reaction R01518.
Step 9: 2-Phospho-D-glycerate <=> Phosphoenolpyruvate. 2-Phospho-D-glycerate <=> Phosphoenolpyruvate + H2O (R00658, EC 4.2.1.11). Catalysed by enolase 1/2/3: eno (ACOJVX_02910).
Step 10: Phosphoenolpyruvate => Pyruvate. ATP + Pyruvate <=> ADP + Phosphoenolpyruvate (R00200, EC 2.7.1.40). Catalysed by pyruvate kinase: pyk (ACOJVX_07500).

Further reactions:
* D-Fructose 1,6-bisphosphate => D-Fructose 6-phosphate. D-Fructose 1,6-bisphosphate + H2O <=> D-Fructose 6-phosphate + Orthophosphate (R00762, EC 3.1.3.11). Catalysed by fructose-1,6-bisphosphatase II: glpX (ACOJVX_03220).
* Pyruvate + Thiamin diphosphate => 2-(alpha-Hydroxyethyl)thiamine diphosphate. Pyruvate + Thiamin diphosphate <=> 2-(alpha-Hydroxyethyl)thiamine diphosphate + CO2 (R00014, EC 1.2.4.1). Catalysed by pyruvate dehydrogenase E1 component subunit alpha: pdhA (ACOJVX_14000); pyruvate dehydrogenase E1 component: aceE (ACOJVX_05085).
* 2-(alpha-Hydroxyethyl)thiamine diphosphate + Enzyme N6-(lipoyl)lysine <=> [Dihydrolipoyllysine-residue acetyltransferase] S-acetyldihydrolipoyllysine + Thiamin diphosphate (R03270, EC 1.2.4.1). Catalysed by pyruvate dehydrogenase E1 component subunit alpha: pdhA; pyruvate dehydrogenase E1 component: aceE.
* Enzyme N6-(dihydrolipoyl)lysine <=> Enzyme N6-(lipoyl)lysine. Enzyme N6-(dihydrolipoyl)lysine + NAD+ <=> Enzyme N6-(lipoyl)lysine + NADH + H+ (R07618, EC 1.8.1.4). Catalysed by dihydrolipoyl dehydrogenase: lpdA (ACOJVX_05380), lpdA (ACOJVX_17405).
* beta-D-Glucose => beta-D-Glucose 6-phosphate. ATP + beta-D-Glucose <=> ADP + beta-D-Glucose 6-phosphate (R01600, EC 2.7.1.2). Catalysed by glucokinase: ACOJVX_05600.
* beta-D-Glucose => beta-D-Glucose 6-phosphate. Polyphosphate + beta-D-Glucose <=> Polyphosphate + beta-D-Glucose 6-phosphate (R02187, EC 2.7.1.63). Catalysed by polyphosphate glucokinase: ppgK.
* Acetate => Acetyl-CoA. ATP + Acetate + CoA <=> AMP + Diphosphate + Acetyl-CoA (R00235, EC 6.2.1.1). Catalysed by acetyl-CoA synthetase: acs (ACOJVX_01285).
* Acetaldehyde <=> Acetate. Acetaldehyde + NAD+ + H2O <=> Acetate + NADH + H+ (R00710, EC 1.2.1.3). Catalysed by aldehyde dehydrogenase (NAD+): ACOJVX_10340.
* Acetaldehyde <=> Acetate. Acetaldehyde + NADP+ + H2O <=> Acetate + NADPH + H+ (R00711, EC 1.2.1.-). Catalysed by aldehyde dehydrogenase: ACOJVX_18570.

Modules complete in this genome:
* Glycolysis, core module involving three-carbon compounds (M00002)
* Gluconeogenesis, oxaloacetate => fructose-6P (M00003)
* Glycolysis (Embden-Meyerhof pathway), glucose => pyruvate (M00001)
